Organism: Kocuria subflava. Proteins placed by automatic annotation (unreviewed entries).

Sub-pathway: (S)-tetrahydrodipicolinate from L-aspartate
Step 1 of 4: aspartate kinase (EC 2.7.2.4). Genes: GTW58_00640 (A0A846TT83)
  L-aspartate + ATP = 4-phospho-L-aspartate + ADP [RHEA:23776]
Step 2 of 4: aspartate-semialdehyde dehydrogenase (EC 1.2.1.11). Genes: asd (GTW58_05960, A0A846TRC8)
  L-aspartate 4-semialdehyde + phosphate + NADP(+) = 4-phospho-L-aspartate + NADPH + H(+) [RHEA:24284]
Step 3 of 4: 4-hydroxy-tetrahydrodipicolinate synthase (EC 4.3.3.7). Genes: dapA (GTW58_07185, A0A846TVC2)
  L-aspartate 4-semialdehyde + pyruvate = (2S,4S)-4-hydroxy-2,3,4,5-tetrahydrodipicolinate + H2O + H(+) [RHEA:34171]
Step 4 of 4: 4-hydroxy-tetrahydrodipicolinate reductase (EC 1.17.1.8). Genes: dapB (GTW58_07195, A0A846TVI5)
  (S)-2,3,4,5-tetrahydrodipicolinate + NADP(+) + H2O = (2S,4S)-4-hydroxy-2,3,4,5-tetrahydrodipicolinate + NADPH + H(+) [RHEA:35331]
  (S)-2,3,4,5-tetrahydrodipicolinate + NAD(+) + H2O = (2S,4S)-4-hydroxy-2,3,4,5-tetrahydrodipicolinate + NADH + H(+) [RHEA:35323]

Sub-pathway: LL-2,6-diaminopimelate from (S)-tetrahydrodipicolinate (succinylase route)
Step 1 of 3: 2,3,4,5-tetrahydropyridine-2,6-dicarboxylate N-succinyltransferase (EC 2.3.1.117). Genes: dapD (GTW58_04635, A0A846TJ94)
  (S)-2,3,4,5-tetrahydrodipicolinate + succinyl-CoA + H2O = (S)-2-succinylamino-6-oxoheptanedioate + CoA [RHEA:17325]

Sub-pathway: DL-2,6-diaminopimelate from LL-2,6-diaminopimelate
Step 1 of 1: diaminopimelate epimerase (EC 5.1.1.7). Genes: dapF (GTW58_07120, A0A846TSA5)
  (2S,6S)-2,6-diaminopimelate = meso-2,6-diaminopimelate [RHEA:15393]

Sub-pathway: L-lysine from DL-2,6-diaminopimelate
Step 1 of 1: diaminopimelate decarboxylase (EC 4.1.1.20). Genes: lysA (GTW58_09100, A0A846TWN4)
  meso-2,6-diaminopimelate + H(+) = L-lysine + CO2 [RHEA:15101]

Pathway: L-lysine biosynthesis via DAP pathway (amino-acid biosynthesis) in Kocuria subflava.
